Pathway: One carbon pool by folate - Pandoraea sputorum
KEGG pathway pspu00670
Organism: Pandoraea sputorum (Prokaryotes > Bacteria > Betaproteobacteria > Pandoraea)
Projected from a reference pathway through KEGG orthologs, so not all of it need apply to this organism.
Only part of this genome's gene assignments is listed here.
Class: Metabolism > Metabolism of cofactors and vitamins

## C1-unit interconversion, prokaryotes (module M00140, partly present)
(1) Tetrahydrofolate <=> 5,10-Methylenetetrahydrofolate. 5,10-Methylenetetrahydrofolate + Glycine + H2O <=> Tetrahydrofolate + L-Serine (R00945, EC 2.1.2.1). Catalysed by glycine hydroxymethyltransferase: glyA (NA29_10760).
(2) 5,10-Methylenetetrahydrofolate <=> 5,10-Methenyltetrahydrofolate. 5,10-Methylenetetrahydrofolate + NADP+ <=> 5,10-Methenyltetrahydrofolate + NADPH (R01220, EC 1.5.1.5). Catalysed by methylenetetrahydrofolate dehydrogenase (NADP+) / methenyltetrahydrofolate cyclohydrolase: NA29_18490.
(3) 5,10-Methenyltetrahydrofolate <=> 10-Formyltetrahydrofolate. 5,10-Methenyltetrahydrofolate + H2O <=> 10-Formyltetrahydrofolate + H+ (R01655, EC 3.5.4.9). Catalysed by methylenetetrahydrofolate dehydrogenase (NADP+) / methenyltetrahydrofolate cyclohydrolase: NA29_18490.
(4) 10-Formyltetrahydrofolate <=> Tetrahydrofolate. Reaction R00943.

## Methionine degradation (module M00035, partly present)
(1) L-Methionine => S-Adenosyl-L-methionine. Orthophosphate + Diphosphate + S-Adenosyl-L-methionine <=> ATP + L-Methionine + H2O (R00177, EC 2.5.1.6). Catalysed by S-adenosylmethionine synthetase: NA29_05365.
(2) S-Adenosyl-L-methionine => S-Adenosyl-L-homocysteine. Reaction R04858.
(3) S-Adenosyl-L-homocysteine => L-Homocysteine. S-Adenosyl-L-homocysteine + H2O <=> Adenosine + L-Homocysteine (R00192, EC 3.13.2.1). Catalysed by adenosylhomocysteinase: NA29_05625.
(4) L-Serine + L-Homocysteine => L-Cystathionine. Reaction R01290.

## Further reactions
- 5-Methyltetrahydrofolate <=> Tetrahydrofolate. 5-Methyltetrahydrofolate + L-Homocysteine <=> Tetrahydrofolate + L-Methionine (R00946, EC 2.1.1.13). Catalysed by 5-methyltetrahydrofolate--homocysteine methyltransferase: NA29_06430.
- Tetrahydrofolate <=> 5,10-Methylenetetrahydrofolate. [Protein]-S8-aminomethyldihydrolipoyllysine + Tetrahydrofolate <=> Dihydrolipoylprotein + 5,10-Methylenetetrahydrofolate + Ammonia (R04125, EC 2.1.2.10). Catalysed by glycine cleavage system T protein (aminomethyltransferase): NA29_03560.
- 5,10-Methylenetetrahydrofolate <=> Dihydrofolate. dUMP + 5,10-Methylenetetrahydrofolate <=> Dihydrofolate + dTMP (R02101, EC 2.1.1.45). Catalysed by thymidylate synthase: NA29_19775.
- Dihydrofolate <=> Tetrahydrofolate. Tetrahydrofolate + NAD+ <=> Dihydrofolate + NADH + H+ (R00936, EC 1.5.1.3). Catalysed by dihydrofolate reductase: NA29_19780.
- Dihydrofolate <=> Tetrahydrofolate. Tetrahydrofolate + NADP+ <=> Dihydrofolate + NADPH + H+ (R00939, EC 1.5.1.3). Catalysed by dihydrofolate reductase: NA29_19780.
- 5,10-Methylenetetrahydrofolate => 5-Methyltetrahydrofolate. 5-Methyltetrahydrofolate + NAD+ <=> 5,10-Methylenetetrahydrofolate + NADH + H+ (R07168, EC 1.5.1.54). Catalysed by methylenetetrahydrofolate reductase (NADH): NA29_05640.
- 5,10-Methenyltetrahydrofolate => Folinic acid. Folinic acid <=> 5,10-Methenyltetrahydrofolate + H2O (R02300, EC 2.1.2.10). Catalysed by glycine cleavage system T protein (aminomethyltransferase): NA29_03560.
- 5,10-Methenyltetrahydrofolate => Tetrahydrofolate. 5'-Phosphoribosylglycinamide + 5,10-Methenyltetrahydrofolate + H2O <=> 5'-Phosphoribosyl-N-formylglycinamide + Tetrahydrofolate (R04326, EC 2.1.2.2). Catalysed by phosphoribosylglycinamide formyltransferase 1: NA29_24025.
- 10-Formyltetrahydrofolate => Tetrahydrofolate. 10-Formyltetrahydrofolate + H2O <=> Formate + Tetrahydrofolate (R00944, EC 3.5.1.10). Catalysed by formyltetrahydrofolate deformylase: NA29_07185.
- 10-Formyltetrahydrofolate <=> Tetrahydrofolate. 10-Formyltetrahydrofolate + 5'-Phosphoribosylglycinamide <=> Tetrahydrofolate + 5'-Phosphoribosyl-N-formylglycinamide (R04325, EC 2.1.2.2). Catalysed by phosphoribosylglycinamide formyltransferase 1: NA29_24025.
- 10-Formyltetrahydrofolate <=> Tetrahydrofolate. 10-Formyltetrahydrofolate + 1-(5'-Phosphoribosyl)-5-amino-4-imidazolecarboxamide <=> Tetrahydrofolate + 1-(5'-Phosphoribosyl)-5-formamido-4-imidazolecarboxamide (R04560, EC 2.1.2.3). Catalysed by phosphoribosylaminoimidazolecarboxamide formyltransferase / IMP cyclohydrolase: NA29_00940.
- Folate => Tetrahydrofolate. Tetrahydrofolate + 2 NAD+ <=> Folate + 2 NADH + 2 H+ (R00937, EC 1.5.1.3). Catalysed by dihydrofolate reductase: NA29_19780.
- Folate => Tetrahydrofolate. Tetrahydrofolate + 2 NADP+ <=> Folate + 2 NADPH + 2 H+ (R00940, EC 1.5.1.3). Catalysed by dihydrofolate reductase: NA29_19780.
- Folate <=> Dihydrofolate. Dihydrofolate + NAD+ <=> Folate + NADH + H+ (R02235, EC 1.5.1.3). Catalysed by dihydrofolate reductase: NA29_19780.
- Folate <=> Dihydrofolate. Dihydrofolate + NADP+ <=> Folate + NADPH + H+ (R02236, EC 1.5.1.3). Catalysed by dihydrofolate reductase: NA29_19780.

## Other genes on the map
- NA29_03550: glycine cleavage system P protein (glycine dehydrogenase) [K00281; EC 1.4.4.2]
- NA29_13965: dihydrolipoyl dehydrogenase [K00382; EC 1.8.1.4]
- NA29_18460: dihydrolipoyl dehydrogenase [K00382; EC 1.8.1.4]
- NA29_03555: glycine cleavage system H protein [K02437]

## Modules complete in this genome
- Tetrahydrofolate biosynthesis, GTP => THF (M00126)
- Glycine cleavage system (M00621)
